Lipopolysaccharide biosynthesis in Rubellimicrobium rubrum

Class: Bacterial outer membrane biogenesis. Proteins placed by automatic annotation (unreviewed entries).

Member: 3-deoxy-8-phosphooctulonate synthase (EC 2.5.1.55). Genes: kdsA (FHG66_12755, A0A5C4MTQ8)
  D-arabinose 5-phosphate + phosphoenolpyruvate + H2O = 3-deoxy-alpha-D-manno-2-octulosonate-8-phosphate + phosphate [RHEA:14053]
